2-deoxy-D-ribose 1-phosphate degradation in Tichodroma muraria

Class: Carbohydrate degradation. Proteins placed by automatic annotation (unreviewed entries).

Sub-pathway: D-glyceraldehyde 3-phosphate and acetaldehyde from 2-deoxy-alpha-D-ribose 1-phosphate
Step 2 of 2: deoxyribose-phosphate aldolase (EC 4.1.2.4). Genes: Dera (TICMUR_R11546, A0A850YZD0)
  2-deoxy-D-ribose 5-phosphate = D-glyceraldehyde 3-phosphate + acetaldehyde [RHEA:12821]
